Organism: Nocardia yunnanensis. Proteins placed by automatic annotation (unreviewed entries).

Other members. Genes: D7D52_27105 (A0A386ZH64)

Pathway: acetoin degradation (ketone degradation) in Nocardia yunnanensis.
